# Nucleotide excision repair - Pontibacillus chungwhensis
KEGG pathway pchu03420
Organism: Pontibacillus chungwhensis (Prokaryotes > Bacteria > Bacilli > Pontibacillus)
The steps and any description are KEGG's general ones. This genome's genes are matched to them by orthology.
Class: Genetic Information Processing > Replication and repair

Genes:
* mfd (QNI29_00365): transcription-repair coupling factor [K03723; EC 5.6.2.4]
* uvrA (QNI29_17900): excinuclease ABC subunit UvrA [K03701]
* uvrB (QNI29_17905): excinuclease ABC subunit UvrB [K03702]
* uvrC (QNI29_15570): excinuclease ABC subunit UvrC [K03703]
* pcrA (QNI29_02055): DNA helicase PcrA [K03657; EC 5.6.2.4]
* QNI29_02285: ATP-dependent helicase [K03657; EC 5.6.2.4]
* QNI29_02810: UvrD-helicase domain-containing protein [K03657; EC 5.6.2.4]
* helD (QNI29_03815): RNA polymerase recycling motor HelD [K03657; EC 5.6.2.4]
* QNI29_06835: 3'-5' exonuclease [K03657; EC 5.6.2.4]
* helD (QNI29_20380): RNA polymerase recycling motor HelD [K03657; EC 5.6.2.4]
* polA (QNI29_15770): DNA polymerase I [K02335; EC 2.7.7.7]
* ligA (QNI29_02060): NAD-dependent DNA ligase LigA [K01972; EC 6.5.1.2]
* QNI29_16060: helicase C-terminal domain-containing protein [K10844; EC 5.6.2.3]
